MapMan bin: RNA biosynthesis > transcriptional regulation > WRKY transcription factor activity > WRKY-regulatory transcriptional co-factor (VQ)
Species: Brassica oleracea
Database: MapMan bin assignment (PLAZA 5.0)
Identifier: 15.5.22.2
Parent bin: RNA biosynthesis > transcriptional regulation > WRKY transcription factor activity

Genes assigned to this bin (18):
BolC3t19751H BolC4t27901H BolC7t42220H BolC2t07924H BolC6t38219H BolC3t14669H BolC9t57266H BolC7t46674H BolC4t22938H BolC5t33878H BolC3t20164H BolC8t47942H BolC2t09570H BolC2t10818H BolC1t04888H BolC4t27802H BolC6t40249H BolC7t43548H
